Phenylalanine metabolism - Anaeromyxobacter paludicola
KEGG pathway apau00360
Organism: Anaeromyxobacter paludicola (Prokaryotes > Bacteria > Myxococcota > Anaeromyxobacter)
Genes are placed on KEGG's reference pathway by orthology. The organism may not use every step.
Class: Metabolism > Amino acid metabolism

Reactions:
- 4-Hydroxy-2-oxopentanoate => Acetaldehyde. Acetaldehyde + Pyruvate <=> 4-Hydroxy-2-oxopentanoate (R00750, EC 4.1.3.39). Catalysed by 4-hydroxy 2-oxovalerate aldolase: AMPC_02820.
- Acetaldehyde <=> Acetyl-CoA. Acetaldehyde + CoA + NAD+ <=> Acetyl-CoA + NADH + H+ (R00228, EC 1.2.1.10). Catalysed by acetaldehyde dehydrogenase: mhpF (AMPC_02830).
- Phenylacetic acid => Phenylacetyl-CoA. ATP + Phenylacetic acid + CoA <=> AMP + Diphosphate + Phenylacetyl-CoA (R02539, EC 6.2.1.30). Catalysed by phenylacetate-CoA ligase: paaK-2 (AMPC_26270).
- (3S)-3-Hydroxyadipyl-CoA => 3-Oxoadipyl-CoA. (3S)-3-Hydroxyadipyl-CoA + NAD+ <=> 3-Oxoadipyl-CoA + NADH + H+ (R06941, EC 1.1.1.157). Catalysed by 3-hydroxybutyryl-CoA dehydrogenase: AMPC_07380, AMPC_39250.
- Phenylpyruvate <=> L-Phenylalanine. L-Phenylalanine + 2-Oxoglutarate <=> Phenylpyruvate + L-Glutamate (R00694, EC 2.6.1.1, 2.6.1.9). Catalysed by aspartate aminotransferase: AMPC_07890; histidinol-phosphate aminotransferase: hisC_1 (AMPC_09510), hisC_2 (AMPC_20480).
- Phenylpyruvate => 2-Hydroxyphenylacetate. Phenylpyruvate + Oxygen <=> 2-Hydroxyphenylacetate + CO2 (R01372, EC 1.13.11.27). Catalysed by 4-hydroxyphenylpyruvate dioxygenase: hppD (AMPC_33480).

Compounds on the reference map, across all species:
Pyruvate; Acetyl-CoA; Succinate; L-Phenylalanine; L-Tyrosine; Acetaldehyde; Succinyl-CoA; Fumarate; Phenylpyruvate; trans-Cinnamate; Benzoyl-CoA; Phenylacetyl-CoA; 2-Hydroxy-2,4-pentadienoate; Phenylacetaldehyde; 4-Hydroxyphenylacetate; 3-(2-Hydroxyphenyl)propanoate; trans-2-Hydroxycinnamate; alpha-Oxo-benzeneacetic acid; 3-Oxoadipyl-CoA; D-Phenylalanine; 2-Phenylacetamide; 2-Hydroxy-3-phenylpropenoate; N-Acetyl-L-phenylalanine; 4-Hydroxy-2-oxopentanoate; 3-(2,3-Dihydroxyphenyl)propanoate; Phenylacetylglutamine; 2-Hydroxy-6-oxonona-2,4-diene-1,9-dioate; Phenethylamine; 3-Hydroxyphenylacetate; Phenylacetylglycine; Phenyllactate; Phenylpropanoate; 2-Hydroxyphenylacetate; Phenylethyl alcohol; 2,6-Dihydroxyphenylacetate; Phenylacetic acid; 3-(3-Hydroxyphenyl)propanoic acid; cis-3-(Carboxy-ethyl)-3,5-cyclo-hexadiene-1,2-diol; trans-3-Hydroxycinnamate; cis-3-(3-Carboxyethenyl)-3,5-cyclohexadiene-1,2-diol; trans-2,3-Dihydroxycinnamate; 2-Hydroxy-6-ketononatrienedioate; 5-Carboxy-2-pentenoyl-CoA; (3S)-3-Hydroxyadipyl-CoA; Phenylglyoxylyl-CoA; 3-Oxo-5,6-dehydrosuberyl-CoA; 3-Oxo-5,6-dehydrosuberyl-CoA semialdehyde; 2-Oxepin-2(3H)-ylideneacetyl-CoA; 2-(1,2-Epoxy-1,2-dihydrophenyl)acetyl-CoA

Related pathways:
- Glycolysis / Gluconeogenesis; Citrate cycle (TCA cycle); Tyrosine metabolism; Benzoate degradation; Phenylalanine, tyrosine and tryptophan biosynthesis; Styrene degradation
